One subsystem of AGORA2 Anaerobacillus macyae DSM 16346, a genome-scale metabolic model of Anaerobacillus macyae DSM 16346, version 2.01: 7 reactions and 8 genes.

1. N-acetylglutamate synthase, EC 2.3.1.1
   Acetyl-CoA + L-glutamate => N-acetyl-L-glutamate(2-) + Coenzyme A + proton  (cytosol)
   Genes: AB986_RS03720
   MetaNetX MNXR30582

2. Acetylornithine deacetylase, reversible, EC 3.5.1.14, 3.5.1.16
   N(2)-acetyl-L-ornithine + Water <=> Acetate + Ornithine  (cytosol)
   Genes: AB986_RS04470
   MetaNetX MNXR30607

3. ornithine carbamoyltransferase, EC 2.1.3.3
   Carbamoyl phosphate + Ornithine <=> L-citrulline + proton + hydrogenphosphate  (cytosol)
   Genes: AB986_RS03695
   MetaNetX MNXR51003

4. N-acetyl-g-glutamyl-phosphate reductase, EC 1.2.1.38
   2-acetamido-5-oxopentanoate + Nicotinamide adenine dinucleotide phosphate + hydrogenphosphate <=> N-acetyl-L-gamma-glutamyl phosphate(3-) + proton + Nicotinamide adenine dinucleotide phosphate - reduced  (cytosol)
   Genes: AB986_RS03725
   MetaNetX MNXR571

5. Arginase, EC 3.5.3.1
   L-arginine + Water => Ornithine + Urea  (cytosol)
   Genes: AB986_RS18165
   Rhea 20572; KEGG R00551; MetaNetX MNXR95945

6. L-Glutamate 5-Semialdehyde Dehydratase (Spontaneous)
   L-Glutamate 5-semialdehyde => 1-Pyrroline-5-carboxylate + Water + proton  (cytosol)
   Rhea 28237; KEGG R03314; MetaNetX MNXR99897

7. Spermidine Synthase, EC 2.5.1.16
   S-Adenosylmethioninamine + Putrescine => 5-Methylthioadenosine + proton + Spermidine  (cytosol)
   Genes: AB986_RS16225 or AB986_RS11630 or AB986_RS13355
   KEGG R01920; MetaNetX MNXR95860

Subsystem: Urea cycle